# Bacterial chemotaxis - Ancylobacter pratisalsi
KEGG pathway apra02030
Organism: Ancylobacter pratisalsi (Prokaryotes > Bacteria > Alphaproteobacteria > Ancylobacter)
Projected from a reference pathway through KEGG orthologs, so not all of it need apply to this organism.
Class: Cellular Processes > Cell motility

## Interactions and regulation (reference wiring, genes placed by orthology)
  Key: -> activation, -| inhibition, => induced expression, =| repressed expression, --- binding, -+- dissociation, ..> indirect effect, -/- lost interaction, ... state change.
  G3A50_13075 [cheA] -> G3A50_13070 [cheB] (phosphorylation)
  D-Ribose -> G3A50_00095 [rbsB] group (G3A50_00095 [rbsB], G3A50_13305 [rbsB], G3A50_21135 [rbsB], G3A50_21470 [rbsB])
  Dipeptide -> G3A50_16620 [dppA]

## Genes
  G3A50_00095: ABC transporter substrate-binding protein [K10439]
  G3A50_13305: substrate-binding domain-containing protein [K10439]
  G3A50_21135: sugar ABC transporter substrate-binding protein [K10439]
  G3A50_21470: ABC transporter substrate-binding protein [K10439]
  G3A50_16620: ABC transporter substrate-binding protein [K12368]
  G3A50_13075: response regulator [K03407; EC 2.7.13.3]
  G3A50_13085: chemotaxis protein CheW [K03408]
  G3A50_13095: chemotaxis protein CheW [K03408]
  G3A50_13070: response regulator [K03412; EC 3.1.1.61, 3.5.1.44]
  G3A50_13090: hypothetical protein [K00575; EC 2.1.1.80]
